Organism: Eolophus roseicapilla. Proteins placed by automatic annotation (unreviewed entries).

Sub-pathway: protein N(6)-(lipoyl)lysine from lipoate
Step 2 of 2: lipoyl amidotransferase (EC 2.3.1.200). Genes: Lipt1 (EOLROS_R05449, A0A851XP49)
  N(6)-[(R)-lipoyl]-L-lysyl-[glycine-cleavage complex H protein] + L-lysyl-[lipoyl-carrier protein] = L-lysyl-[glycine-cleavage complex H protein] + N(6)-[(R)-lipoyl]-L-lysyl-[lipoyl-carrier protein] [RHEA:16413]
  (R)-lipoyl-5'-AMP + L-lysyl-[lipoyl-carrier protein] = N(6)-[(R)-lipoyl]-L-lysyl-[lipoyl-carrier protein] + AMP + 2 H(+) [RHEA:20473]

Pathway: protein lipoylation via exogenous pathway (protein modification) in Eolophus roseicapilla.
